EMBL GEMs Marinospirillum minutulum DSM 6287: PHAs Metabolism
Organism: Marinospirillum minutulum DSM 6287
24 reactions and 2 genes.
The model file names no subsystems; reactions are grouped by the subsystem or pathway that their identifiers have in BiGG, VMH, KEGG or MetaCyc, so a group may be only a fragment of its pathway.

- (R)-3-Hydroxydecanoyl-[acyl-carrier protein] + CoA <-> Acyl carrier protein + (R)-Hydroxydecanoyl-CoA in the cytosol. 3 Hydroxyacyl ACPCoA Transacylase, no gene assigned.
- (R)-3-Hydroxydodecanoyl-[acyl-carrier protein] + CoA <-> Acyl carrier protein + (R)-3-Hydroxydodecanoyl-CoA in the cytosol. 3 Hydroxyacyl ACPCoA Transacylase, no gene assigned.
- (R)-3-Hydroxytetradecanoyl-[acyl-carrier protein] + CoA <-> Acyl carrier protein + (R)-3-hydroxytetradecanoyl-coa in the cytosol. 3 Hydroxyacyl ACPCoA Transacylase, no gene assigned.
- (R)-3-Hydroxyhexanoyl-[acyl-carrier protein] + CoA <-> Acyl carrier protein + (R)-Hydroxyhexanoyl-CoA in the cytosol. 3 Hydroxyacyl ACPCoA Transacylase, no gene assigned.
- (R)-3-Hydroxyoctanoyl-[acyl-carrier protein] + CoA <-> Acyl carrier protein + (R)-Hydroxyoctanoyl-CoA in the cytosol. 3 Hydroxyacyl ACPCoA Transacylase, no gene assigned.
- (R)-Hydroxyoctanoyl-CoA + Medium-chain length Polyhydroxyalkanoate growing. -> CoA + C8:0-Medium-chain length Polyhydroxyalkanoate. in the cytosol. PHAPC80, encoded by WP_084482840.1.
- CoA + C8:0-Medium-chain length Polyhydroxyalkanoate. -> (R)-Hydroxyoctanoyl-CoA + Medium-chain length Polyhydroxyalkanoate growing. in the cytosol. DPHAPC80, no gene assigned.
- 3-Oxooctanoyl-CoA + H+ + NADPH <-> NADP+ + (R)-Hydroxyoctanoyl-CoA in the cytosol. 3R  3 Hydroxyacyl CoANADP oxidoreductase (EC 1.1.1.36), encoded by WP_027849771.1.
- (R)-Hydroxydecanoyl-CoA + Medium-chain length Polyhydroxyalkanoate growing. -> CoA + C10:0-Medium-chain length Polyhydroxyalkanoate. in the cytosol. PHAPC100, encoded by WP_084482840.1.
- CoA + C10:0-Medium-chain length Polyhydroxyalkanoate. -> (R)-Hydroxydecanoyl-CoA + Medium-chain length Polyhydroxyalkanoate growing. in the cytosol. DPHAPC100, no gene assigned.
- 3-Oxodecanoyl-CoA + H+ + NADPH <-> NADP+ + (R)-Hydroxydecanoyl-CoA in the cytosol. 3R  3 Hydroxyacyl CoANADP oxidoreductase (EC 1.1.1.36), encoded by WP_027849771.1.
- (R)-3-Hydroxydodecanoyl-CoA + Medium-chain length Polyhydroxyalkanoate growing. -> CoA + C12:0-Medium-chain length Polyhydroxyalkanoate. in the cytosol. PHAPC120, encoded by WP_084482840.1.
- CoA + C12:0-Medium-chain length Polyhydroxyalkanoate. -> (R)-3-Hydroxydodecanoyl-CoA + Medium-chain length Polyhydroxyalkanoate growing. in the cytosol. DPHAPC120, no gene assigned.
- 3-Oxododecanoyl-CoA + H+ + NADPH <-> NADP+ + (R)-3-Hydroxydodecanoyl-CoA in the cytosol. R  Hydroxyacyl CoANADP oxidoreductase, encoded by WP_027849771.1.
- (R)-Hydroxydodecanoyl-5-en-CoA + Medium-chain length Polyhydroxyalkanoate growing. -> CoA + C12:1-Medium-chain length Polyhydroxyalkanoate. in the cytosol. PHAPC121, encoded by WP_084482840.1.
- CoA + C12:1-Medium-chain length Polyhydroxyalkanoate. -> (R)-Hydroxydodecanoyl-5-en-CoA + Medium-chain length Polyhydroxyalkanoate growing. in the cytosol. DPHAPC121, no gene assigned.
- (R)-3-hydroxytetradecanoyl-coa + Medium-chain length Polyhydroxyalkanoate growing. -> CoA + C14:0-Medium-chain length Polyhydroxyalkanoate. in the cytosol. PHAPC140, encoded by WP_084482840.1.
- CoA + C14:0-Medium-chain length Polyhydroxyalkanoate. -> (R)-3-hydroxytetradecanoyl-coa + Medium-chain length Polyhydroxyalkanoate growing. in the cytosol. DPHAPC140, no gene assigned.
- 3-Oxotetradecanoyl-CoA + H+ + NADPH <-> NADP+ + (R)-3-hydroxytetradecanoyl-coa in the cytosol. 3R  3 Hydroxyacyl CoANADP oxidoreductase (EC 1.1.1.36), encoded by WP_027849771.1.
- (R)-3-hydroxy-cis-myristol-7-eoyl-CoA + Medium-chain length Polyhydroxyalkanoate growing. -> CoA + C14:1-Medium-chain length Polyhydroxyalkanoate. in the cytosol. PHAPC141, encoded by WP_084482840.1.
- CoA + C14:1-Medium-chain length Polyhydroxyalkanoate. -> (R)-3-hydroxy-cis-myristol-7-eoyl-CoA + Medium-chain length Polyhydroxyalkanoate growing. in the cytosol. DPHAPC141, no gene assigned.
- (R)-Hydroxyhexanoyl-CoA + Medium-chain length Polyhydroxyalkanoate growing. -> CoA + C6:0-Medium-chain length Polyhydroxyalkanoate in the cytosol. PHAPC60, encoded by WP_084482840.1.
- CoA + C6:0-Medium-chain length Polyhydroxyalkanoate -> (R)-Hydroxyhexanoyl-CoA + Medium-chain length Polyhydroxyalkanoate growing. in the cytosol. DPHAPC60, no gene assigned.
- 3-Oxohexanoyl-CoA + H+ + NADPH <-> NADP+ + (R)-Hydroxyhexanoyl-CoA in the cytosol. 3R  3 Hydroxyacyl CoANADP oxidoreductase (EC 1.1.1.36), encoded by WP_027849771.1.